One subsystem of EMBL GEMs Acinetobacter gyllenbergii NIPH 230, a genome-scale metabolic model of Acinetobacter gyllenbergii NIPH 230: 9 reactions and 11 genes.
The model file names no subsystems; reactions are grouped by the subsystem or pathway that their identifiers have in BiGG, VMH, KEGG or MetaCyc, so a group may be only a fragment of its pathway.

reaction | equation | compartment | EC | gene rule | PMID
D-serine dehydrogenase | Nicotinamide adenine dinucleotide phosphate + D-Serine <-> 2-Aminomalonate semialdehyde + H+ + Nicotinamide adenine dinucleotide phosphate - reduced | cytosol | - | WP_005206905.1 | -
L-serine dehydrogenase | Nicotinamide adenine dinucleotide phosphate + L-Serine <-> 2-Aminomalonate semialdehyde + H+ + Nicotinamide adenine dinucleotide phosphate - reduced | cytosol | 1.1.1.276 | WP_005206905.1 | -
Phosphoglycerate dehydrogenase | 3-Phospho-D-glycerate + Nicotinamide adenine dinucleotide -> 3-Phosphohydroxypyruvate + H+ + Nicotinamide adenine dinucleotide - reduced | cytosol | 1.1.1.95 | serA [WP_005185444_1] | -
Phosphoserine transaminase | 3-Phosphohydroxypyruvate + L-Glutamate -> 2-Oxoglutarate + O-Phospho-L-serine | cytosol | 2.6.1.52 | WP_016540855.1 | -
Phosphoserine phosphatase (L-serine) | H2O + O-Phospho-L-serine -> Phosphate + L-Serine | cytosol | 3.1.3.3 | NG55_RS08700 [WP_016540515_1] or WP_016541123.1 or serB [WP_016542246_1] or WP_016542405.1 | -
Glycine hydroxymethyltransferase, reversible | L-Serine + 5,6,7,8-Tetrahydrofolate <-> Glycine + H2O + 5,10-Methylenetetrahydrofolate | cytosol | 2.1.2.1 | WP_005313196.1 | -
Glycine C-acetyltransferase | Acetyl-CoA + Glycine <-> L-2-Amino-3-oxobutanoate + Coenzyme A | cytosol | 2.3.1.37 | - | -
L-serine deaminase | L-Serine -> Ammonium + Pyruvate | cytosol | 4.3.1.19 | WP_016539955.1 or WP_016660195.1 | -
D-serine deaminase | D-Serine -> Ammonium + Pyruvate | cytosol | 4.3.1.18 | WP_016540314.1 | -

Subsystem: Glycine and Serine Metabolism